A KEGG organism pathway
Organism: Tachysurus fulvidraco (yellow catfish) (Eukaryotes > Animals > Fishes > Siluriformes)
Derived from the reference map by orthology, which does not show that the pathway is active here.

Genes:
- ngfra (113639706): tumor necrosis factor receptor superfamily member 16 [K02583]
- nradd (113644582): tumor necrosis factor receptor superfamily member 16 isoform X2 [K02583]
- ngfrb (113662213): nerve growth factor receptor b [K02583]
- chrna1 (113651176): acetylcholine receptor subunit alpha [K04803]
- 113654199: nicotinic acetylcholine receptor alpha-1 [K04803]
- ncam1a (113634930): neural cell adhesion molecule 1a isoform X2 [K06491]
- ncam2b (113654555): neural cell adhesion molecule 2 isoform X1 [K06491]
- ncam1b (113660466): neural cell adhesion molecule 1b isoform X1 [K06491]
- nectin4b (113645180): poliovirus receptor-related 4 [K06593]
- nectin4a (113657453): poliovirus receptor-related 4 [K06593]
- npc1 (113655522): NPC intracellular cholesterol transporter 1 [K12385]

This pathway is Virion - Ebolavirus, Lyssavirus and Morbillivirus - Tachysurus fulvidraco (yellow catfish).
KEGG pathway tfd03265
Class: Genetic Information Processing > Information processing in viruses
